Tetrahydrofolate interconversion in Sporosarcina pasteurii

Class: One-carbon metabolism. Proteins placed by automatic annotation (unreviewed entries).

Member: glycine hydroxymethyltransferase (EC 2.1.2.1). Genes: glyA (NCTC4822_00437, A0A380BDL0)
  (6R)-5,10-methylene-5,6,7,8-tetrahydrofolate + glycine + H2O = (6S)-5,6,7,8-tetrahydrofolate + L-serine [RHEA:15481]
Member: formate--tetrahydrofolate ligase (EC 6.3.4.3). Genes: fhs (NCTC4822_02227, A0A380C5R1)
  (6S)-5,6,7,8-tetrahydrofolate + formate + ATP = (6R)-10-formyltetrahydrofolate + ADP + phosphate [RHEA:20221]
Member: methenyltetrahydrofolate cyclohydrolase (EC 3.5.4.9); methylenetetrahydrofolate dehydrogenase (NADP(+)) (EC 1.5.1.5). Genes: folD (NCTC4822_01586, A0A380BRW2)
  (6R)-5,10-methenyltetrahydrofolate + H2O = (6R)-10-formyltetrahydrofolate + H(+) [RHEA:23700]
  (6R)-5,10-methylene-5,6,7,8-tetrahydrofolate + NADP(+) = (6R)-5,10-methenyltetrahydrofolate + NADPH [RHEA:22812]
